L-arginine biosynthesis in Billgrantia gudaonensis

Class: Amino-acid biosynthesis. Proteins placed by automatic annotation (unreviewed entries).

Sub-pathway: N(2)-acetyl-L-ornithine from L-glutamate
Step 1 of 4: amino-acid N-acetyltransferase (EC 2.3.1.1). Genes: argA (SAMN04487954_103196, A0A1G8RH40)
  L-glutamate + acetyl-CoA = N-acetyl-L-glutamate + CoA + H(+) [RHEA:24292]
Step 1 of 4: amino-acid N-acetyltransferase (EC 2.3.1.1); glutamate N-acetyltransferase (EC 2.3.1.35). Genes: argJ (SAMN04487954_101253, A0A1G8N7X6)
  L-glutamate + acetyl-CoA = N-acetyl-L-glutamate + CoA + H(+) [RHEA:24292]
  N(2)-acetyl-L-ornithine + L-glutamate = N-acetyl-L-glutamate + L-ornithine [RHEA:15349]
Step 2 of 4: acetylglutamate kinase (EC 2.7.2.8). Genes: argB (SAMN04487954_103322, A0A1G8RTL9)
  N-acetyl-L-glutamate + ATP = N-acetyl-L-glutamyl 5-phosphate + ADP [RHEA:14629]
Step 3 of 4: N-acetyl-gamma-glutamyl-phosphate reductase (EC 1.2.1.38). Genes: argC (SAMN04487954_10261, A0A1G8PGQ1)
  N-acetyl-L-glutamate 5-semialdehyde + phosphate + NADP(+) = N-acetyl-L-glutamyl 5-phosphate + NADPH + H(+) [RHEA:21588]
Step 4 of 4: acetylornithine transaminase (EC 2.6.1.11). Genes: argD (SAMN04487954_103170, A0A1G8RCN4), argD (SAMN04487954_11341, A0A1G9A445)
  N(2)-acetyl-L-ornithine + 2-oxoglutarate = N-acetyl-L-glutamate 5-semialdehyde + L-glutamate [RHEA:18049]

Sub-pathway: carbamoyl phosphate from bicarbonate
Step 1 of 1: carbamoyl-phosphate synthase (glutamine-hydrolyzing) (EC 6.3.5.5). Genes: carA (SAMN04487954_11920, A0A1G9CVR1)
  hydrogencarbonate + L-glutamine + 2 ATP + H2O = carbamoyl phosphate + L-glutamate + 2 ADP + phosphate + 2 H(+) [RHEA:18633]
  L-glutamine + H2O = L-glutamate + NH4(+) [RHEA:15889]
Step 1 of 1: carbamoyl-phosphate synthase (glutamine-hydrolyzing) (EC 6.3.5.5); carbamoyl-phosphate synthase (ammonia) (EC 6.3.4.16). Genes: carB (SAMN04487954_11921, A0A1G9CWM1)
  hydrogencarbonate + L-glutamine + 2 ATP + H2O = carbamoyl phosphate + L-glutamate + 2 ADP + phosphate + 2 H(+) [RHEA:18633]
  hydrogencarbonate + NH4(+) + 2 ATP = carbamoyl phosphate + 2 ADP + phosphate + 2 H(+) [RHEA:18029]

Sub-pathway: L-arginine from L-ornithine and carbamoyl phosphate
Step 2 of 3: argininosuccinate synthase (EC 6.3.4.5). Genes: argG (SAMN04487954_12029, A0A1G9D671)
  L-citrulline + L-aspartate + ATP = 2-(N(omega)-L-arginino)succinate + AMP + diphosphate + H(+) [RHEA:10932]
Step 3 of 3: argininosuccinate lyase (EC 4.3.2.1). Genes: argH (SAMN04487954_110107, A0A1G8YHN9)
  2-(N(omega)-L-arginino)succinate = fumarate + L-arginine [RHEA:24020]
